Organism: Canis familiaris

Inferred computationally, by protein orthology, from the curated human pathway; names of forms and residue numbers follow that pathway's proteins.

Steps (the source gives no order):

(1) Binding of ATP to P2X receptors
Reaction: P2RX receptors [plasma membrane] + ATP [extracellular region] → P2X purinoreceptors:ATP [plasma membrane]
Where:
  P2RX receptors = any of P2RX1, P2RX2, P2RX3, P2RX4, P2RX5, P2RX6, P2RX7
  P2X purinoreceptors:ATP = complex of P2RX receptors, ATP
Evidence (PubMed): 9606184, 10228183, 12907444
Leads on, in another pathway, to: P2X1-mediated entry of Ca++ from plasma

(2) PAFAH2 hydrolyses PAF to lyso-PAF and acetate
Reaction: H2O [cytosol] + PAF [endoplasmic reticulum membrane] → CH3COO- [cytosol] + lyso-PAF [endoplasmic reticulum membrane]
Enzyme or catalyst: PAFAH2 [endoplasmic reticulum membrane], 1-alkyl-2-acetylglycerophosphocholine esterase activity (EC 3.1.1.47)
Where:
  PAF = 2-O-acetyl-1-O-octadecyl-sn-glycero-3-phosphocholine
  CH3COO- = acetic acid
  lyso-PAF = 1-octadecylglycero-3-phosphocholine
Evidence (PubMed): 9494101, 25707358, 21882811

Participating genes (sub-pathways included) (72): 5852, A0A8I3PNY6, A0A8I3RYN2, APOB, ATP2A1, ATP2A2, ATP2A3, ATP2B1, ATP2B2, ATP2B3, ATP2B4, FGR, GNAS, GNB1, GNB2, GNB3, GNB4, GNB5, GNG11, GNG13, GNG2, GNG3, GNG4, GNG8, GNGT1, GNGT2, IRAG1, ITPR1, ITPR2, ITPR3, LOC119877015, LRP8, MAPK14, NOS1, NOS2, P2RX1, P2RX2, P2RX3, P2RX4, P2RX5, P2RX6, P2RX7, PAFAH2, PDE10A, PDE11A, PDE1A, PDE1B, PDE2A, PDE5A, PDE9A, PECAM1, PLA2G4A, PPP2CA, PPP2CB, PPP2R1A, PPP2R1B, PPP2R5A, PPP2R5B, PPP2R5C, PPP2R5D, PPP2R5E, PRKG1, PRKG2, PTGIR, PTPN11, PTPN6, SLC8A2, SLC8A3, SRI, TRPC3, TRPC6, TRPC7

These steps make up the pathway: Platelet homeostasis
Reactome R-CFA-418346

Part of: Hemostasis
Contains the pathways:
- Platelet calcium homeostasis
- Prostacyclin signalling through prostacyclin receptor
- Platelet sensitization by LDL
- Nitric oxide stimulates guanylate cyclase

Evidence (PubMed): 10798271, 16297879